# Caretta caretta

Carbohydrate-active enzymes of this genome, by CAZy family (locus or protein name [GenBank protein]).
Taxonomy ID: 8467
Lineage: cellular organisms; Eukaryota; Opisthokonta; Metazoa; Eumetazoa; Bilateria; Deuterostomia; Chordata; Craniata; Vertebrata; Gnathostomata; Teleostomi; Euteleostomi; Sarcopterygii; Dipnotetrapodomorpha; Tetrapoda; Amniota; Sauropsida; Sauria; Archelosauria; Testudinata; Testudines; Cryptodira; Durocryptodira; Americhelydia; Chelonioidea; Cheloniidae; Caretta
Glycoside Hydrolases (GH) in 95 proteins; GlycosylTransferases (GT) in 228 proteins; Carbohydrate Esterases (CE) in 2 proteins; Auxiliary Activitys (AA) in 1 proteins; Carbohydrate-Binding Modules (CBM) in 46 proteins

GH1 (2): QM1CARCAR_LOCUS115389 [CAM2113456.1]; QM1CARCAR_LOCUS23259 (fragment) [CAM2098941.1]
GH1+GH1 (2): QM1CARCAR_LOCUS5860 [CAM2095933.1]; QM1CARCAR_LOCUS115110 (fragment) [CAM2113391.1]
GH1+GH1+GH1 (1): QM1CARCAR_LOCUS34543 (fragment) [CAM2100551.1]
GH2 (2): QM1CARCAR_LOCUS111240 [CAM2112802.1]; QM1CARCAR_LOCUS55968 [CAM2104012.1]
GH3 (1): QM1CARCAR_LOCUS59882 [CAM2104654.1]
GH13 (2): QM1CARCAR_LOCUS136642 [CAM2116843.1]; QM1CARCAR_LOCUS100874 [CAM2111102.1]
GH13+GH13 (1): QM1CARCAR_LOCUS148550 [CAM2118752.1]
GH13+GH133 (1): QM1CARCAR_LOCUS148723 [CAM2118776.1]
GH18 (5): QM1CARCAR_LOCUS77438 (fragment) [CAM2107358.1]; QM1CARCAR_LOCUS77443 [CAM2107359.1]; QM1CARCAR_LOCUS77450 [CAM2107361.1]; QM1CARCAR_LOCUS149234 [CAM2118866.1]; QM1CARCAR_LOCUS77460 (fragment) [CAM2107363.1]
GH18+CBM14 (2): QM1CARCAR_LOCUS77454 [CAM2107362.1]; QM1CARCAR_LOCUS77423 [CAM2107355.1]
GH18+GH18 (1): QM1CARCAR_LOCUS77429 (fragment) [CAM2107356.1]
GH20 (4): QM1CARCAR_LOCUS119223 [CAM2114148.1]; QM1CARCAR_LOCUS26568 [CAM2099393.1]; QM1CARCAR_LOCUS42785 (fragment) [CAM2101841.1]; QM1CARCAR_LOCUS29768 [CAM2099920.1]
GH22 (6): QM1CARCAR_LOCUS19243 [CAM2098276.1]; QM1CARCAR_LOCUS94338 [CAM2110047.1]; QM1CARCAR_LOCUS65345 [CAM2105275.1]; QM1CARCAR_LOCUS19246 (fragment) [CAM2098277.1]; QM1CARCAR_LOCUS78702 [CAM2107573.1]; QM1CARCAR_LOCUS94341 [CAM2110048.1]
GH23 (1): QM1CARCAR_LOCUS9097 [CAM2096586.1]
GH23+GH23 (1): QM1CARCAR_LOCUS9094 [CAM2096585.1]
GH27 (3): QM1CARCAR_LOCUS28036 [CAM2099657.1]; QM1CARCAR_LOCUS17633 [CAM2098021.1]; QM1CARCAR_LOCUS157161 [CAM2120188.1]
GH29 (2): QM1CARCAR_LOCUS104774 (fragment) [CAM2111673.1]; QM1CARCAR_LOCUS60743 (fragment) [CAM2104761.1]
GH30 (2): QM1CARCAR_LOCUS83649 [CAM2108421.1]; QM1CARCAR_LOCUS83644 [CAM2108420.1]
GH31 (8): QM1CARCAR_LOCUS117394 [CAM2113830.1]; QM1CARCAR_LOCUS44578 [CAM2102099.1]; QM1CARCAR_LOCUS130443 [CAM2115870.1]; QM1CARCAR_LOCUS117389 [CAM2113829.1]; QM1CARCAR_LOCUS127223 [CAM2115343.1]; QM1CARCAR_LOCUS20594 [CAM2098540.1]; QM1CARCAR_LOCUS28749 [CAM2099779.1]; QM1CARCAR_LOCUS137482 [CAM2116980.1]
GH31+GH31+GH31 (1): QM1CARCAR_LOCUS7246 [CAM2096201.1]
GH33 (5): QM1CARCAR_LOCUS3815 (fragment) [CAM2095556.1]; QM1CARCAR_LOCUS154302 [CAM2119696.1]; QM1CARCAR_LOCUS39617 [CAM2101345.1]; QM1CARCAR_LOCUS3816 [CAM2095557.1]; QM1CARCAR_LOCUS154757 [CAM2119777.1]
GH35 (3): QM1CARCAR_LOCUS79310 [CAM2107655.1]; QM1CARCAR_LOCUS35726 [CAM2100734.1]; QM1CARCAR_LOCUS68039 [CAM2105731.1]
GH37 (1): QM1CARCAR_LOCUS80279 [CAM2107804.1]
GH38 (5): QM1CARCAR_LOCUS92271 [CAM2109794.1]; QM1CARCAR_LOCUS115796 [CAM2113522.1]; QM1CARCAR_LOCUS22852 [CAM2098877.1]; QM1CARCAR_LOCUS25655 [CAM2099279.1]; QM1CARCAR_LOCUS120111 [CAM2114307.1]
GH39 (2): QM1CARCAR_LOCUS123062 (fragment) [CAM2114737.1]; QM1CARCAR_LOCUS123047 (fragment) [CAM2114735.1]
GH47 (9): QM1CARCAR_LOCUS47262 [CAM2102566.1]; QM1CARCAR_LOCUS105596 [CAM2111826.1]; QM1CARCAR_LOCUS13421 (fragment) [CAM2097288.1]; QM1CARCAR_LOCUS13425 (fragment) [CAM2097289.1]; QM1CARCAR_LOCUS54161 [CAM2103689.1]; QM1CARCAR_LOCUS54397 [CAM2103718.1]; QM1CARCAR_LOCUS147415 [CAM2118620.1]; QM1CARCAR_LOCUS60873 (fragment) [CAM2104785.1]; QM1CARCAR_LOCUS134865 [CAM2116651.1]
GH56 (7): QM1CARCAR_LOCUS138171 [CAM2117106.1]; QM1CARCAR_LOCUS138477 [CAM2117154.1]; QM1CARCAR_LOCUS138469 [CAM2117152.1]; QM1CARCAR_LOCUS22368 [CAM2098798.1]; QM1CARCAR_LOCUS138462 [CAM2117151.1]; QM1CARCAR_LOCUS22372 [CAM2098799.1]; QM1CARCAR_LOCUS22364 [CAM2098797.1]
GH59 (1): QM1CARCAR_LOCUS132075 [CAM2116177.1]
GH63 (1): QM1CARCAR_LOCUS117069 [CAM2113769.1]
GH65 (1): QM1CARCAR_LOCUS127154 [CAM2115326.1]
GH79 (3): QM1CARCAR_LOCUS142953 (fragment) [CAM2117932.1]; QM1CARCAR_LOCUS142952 (fragment) [CAM2117931.1]; QM1CARCAR_LOCUS110488 [CAM2112690.1]
GH84 (1): QM1CARCAR_LOCUS142766 [CAM2117897.1]
GH85 (1): QM1CARCAR_LOCUS44628 [CAM2102106.1]
GH89 (1): QM1CARCAR_LOCUS85588 [CAM2108760.1]
GH99 (2): QM1CARCAR_LOCUS106273 [CAM2111986.1]; QM1CARCAR_LOCUS59768 [CAM2104629.1]
GHnc (2): QM1CARCAR_LOCUS127531 (fragment) [CAM2115395.1]; QM1CARCAR_LOCUS127529 (fragment) [CAM2115394.1]
GT1 (6): QM1CARCAR_LOCUS111770 [CAM2112867.1]; QM1CARCAR_LOCUS30660 (fragment) [CAM2100040.1]; QM1CARCAR_LOCUS30658 (fragment) [CAM2100039.1]; QM1CARCAR_LOCUS155763 [CAM2119968.1]; QM1CARCAR_LOCUS139211 [CAM2117269.1]; QM1CARCAR_LOCUS109771 [CAM2112562.1]
GT1+GT1 (1): QM1CARCAR_LOCUS30655 (fragment) [CAM2100038.1]
GT2 (9): QM1CARCAR_LOCUS80979 (fragment) [CAM2107932.1]; QM1CARCAR_LOCUS38670 [CAM2101229.1]; QM1CARCAR_LOCUS74834 [CAM2106991.1]; QM1CARCAR_LOCUS80932 [CAM2107923.1]; QM1CARCAR_LOCUS42727 [CAM2101829.1]; QM1CARCAR_LOCUS46399 [CAM2102414.1]; QM1CARCAR_LOCUS80981 [CAM2107933.1]; QM1CARCAR_LOCUS5988 [CAM2095957.1]; QM1CARCAR_LOCUS80960 (fragment) [CAM2107931.1]
GT3 (2): QM1CARCAR_LOCUS94757 [CAM2110108.1]; QM1CARCAR_LOCUS15349 [CAM2097634.1]
GT4 (5): QM1CARCAR_LOCUS34176 (fragment) [CAM2100531.1]; QM1CARCAR_LOCUS69211 [CAM2105962.1]; QM1CARCAR_LOCUS50004 [CAM2103076.1]; QM1CARCAR_LOCUS6332 [CAM2096059.1]; QM1CARCAR_LOCUS9867 [CAM2096720.1]
GT6 (2): QM1CARCAR_LOCUS53097 [CAM2103558.1]; QM1CARCAR_LOCUS52520 (fragment) [CAM2103490.1]
GT7 (13): QM1CARCAR_LOCUS127166 [CAM2115331.1]; QM1CARCAR_LOCUS72560 [CAM2106573.1]; QM1CARCAR_LOCUS34013 [CAM2100491.1]; QM1CARCAR_LOCUS13088 [CAM2097222.1]; QM1CARCAR_LOCUS82162 [CAM2108139.1]; QM1CARCAR_LOCUS143135 [CAM2117964.1]; QM1CARCAR_LOCUS123395 [CAM2114804.1]; QM1CARCAR_LOCUS109807 [CAM2112571.1]; QM1CARCAR_LOCUS13083 [CAM2097221.1]; QM1CARCAR_LOCUS81325 [CAM2108014.1]; QM1CARCAR_LOCUS15998 [CAM2097730.1]; QM1CARCAR_LOCUS139769 [CAM2117383.1]; QM1CARCAR_LOCUS46467 [CAM2102429.1]
GT8 (7): QM1CARCAR_LOCUS134559 [CAM2116626.1]; QM1CARCAR_LOCUS19682 [CAM2098363.1]; QM1CARCAR_LOCUS9459 [CAM2096650.1]; QM1CARCAR_LOCUS16686 [CAM2097844.1]; QM1CARCAR_LOCUS138033 [CAM2117091.1]; QM1CARCAR_LOCUS153228 [CAM2119519.1]; QM1CARCAR_LOCUS151357 [CAM2119210.1]
GT8+GT49 (2): QM1CARCAR_LOCUS129441 [CAM2115738.1]; QM1CARCAR_LOCUS16883 [CAM2097883.1]
GT10 (6): QM1CARCAR_LOCUS123210 [CAM2114766.1]; QM1CARCAR_LOCUS88972 [CAM2109315.1]; QM1CARCAR_LOCUS54441 [CAM2103729.1]; QM1CARCAR_LOCUS138997 [CAM2117235.1]; QM1CARCAR_LOCUS106269 [CAM2111985.1]; QM1CARCAR_LOCUS4826 [CAM2095759.1]
GT11 (4): QM1CARCAR_LOCUS94801 [CAM2110122.1]; QM1CARCAR_LOCUS94872 [CAM2110136.1]; QM1CARCAR_LOCUS94901 [CAM2110145.1]; QM1CARCAR_LOCUS94903 [CAM2110146.1]
GT12 (1): QM1CARCAR_LOCUS90951 [CAM2109591.1]
GT12+GT12 (1): QM1CARCAR_LOCUS86402 [CAM2108916.1]
GT13 (2): QM1CARCAR_LOCUS40439 [CAM2101531.1]; QM1CARCAR_LOCUS150854 [CAM2119138.1]
GT14 (6): QM1CARCAR_LOCUS119203 [CAM2114144.1]; QM1CARCAR_LOCUS43495 [CAM2101950.1]; QM1CARCAR_LOCUS46249 [CAM2102391.1]; QM1CARCAR_LOCUS28233 [CAM2099688.1]; QM1CARCAR_LOCUS121235 [CAM2114486.1]; QM1CARCAR_LOCUS25102 [CAM2099209.1]
GT16 (1): QM1CARCAR_LOCUS133711 [CAM2116496.1]
GT17 (1): QM1CARCAR_LOCUS17320 [CAM2097975.1]
GT18 (3): QM1CARCAR_LOCUS34628 (fragment) [CAM2100563.1]; QM1CARCAR_LOCUS42910 [CAM2101856.1]; QM1CARCAR_LOCUS34630 (fragment) [CAM2100564.1]
GT21 (1): QM1CARCAR_LOCUS122730 [CAM2114665.1]
GT22 (4): QM1CARCAR_LOCUS151251 [CAM2119199.1]; QM1CARCAR_LOCUS79717 [CAM2107721.1]; QM1CARCAR_LOCUS20211 [CAM2098459.1]; QM1CARCAR_LOCUS24690 [CAM2099154.1]
GT23 (1): QM1CARCAR_LOCUS129838 [CAM2115780.1]
GT24 (2): QM1CARCAR_LOCUS154102 [CAM2119680.1]; QM1CARCAR_LOCUS7943 [CAM2096393.1]
GT25 (3): QM1CARCAR_LOCUS93019 [CAM2109898.1]; QM1CARCAR_LOCUS147402 [CAM2118615.1]; QM1CARCAR_LOCUS53868 [CAM2103641.1]
GT27 (1): QM1CARCAR_LOCUS33751 [CAM2100459.1]
GT27+CBM13 (18): QM1CARCAR_LOCUS128228 [CAM2115511.1]; QM1CARCAR_LOCUS33800 [CAM2100473.1]; QM1CARCAR_LOCUS102114 [CAM2111286.1]; QM1CARCAR_LOCUS67163 [CAM2105569.1]; QM1CARCAR_LOCUS55896 [CAM2103996.1]; QM1CARCAR_LOCUS18275 [CAM2098179.1]; QM1CARCAR_LOCUS91076 [CAM2109618.1]; QM1CARCAR_LOCUS103625 [CAM2111505.1]; QM1CARCAR_LOCUS113552 [CAM2113181.1]; QM1CARCAR_LOCUS64676 [CAM2105183.1]; QM1CARCAR_LOCUS50237 (fragment) [CAM2103097.1]; QM1CARCAR_LOCUS14666 (fragment) [CAM2097508.1]; QM1CARCAR_LOCUS35288 [CAM2100660.1]; QM1CARCAR_LOCUS33195 (fragment) [CAM2100407.1]; QM1CARCAR_LOCUS113566 [CAM2113183.1]; QM1CARCAR_LOCUS130095 [CAM2115810.1]; QM1CARCAR_LOCUS69405 [CAM2105996.1]; QM1CARCAR_LOCUS143649 [CAM2118045.1]
GT29 (25): QM1CARCAR_LOCUS75254 [CAM2107055.1]; QM1CARCAR_LOCUS78957 [CAM2107621.1]; QM1CARCAR_LOCUS23740 [CAM2099014.1]; QM1CARCAR_LOCUS42932 [CAM2101864.1]; QM1CARCAR_LOCUS8704 [CAM2096516.1]; QM1CARCAR_LOCUS42935 [CAM2101865.1]; QM1CARCAR_LOCUS149505 [CAM2118914.1]; QM1CARCAR_LOCUS53912 [CAM2103652.1]; QM1CARCAR_LOCUS98421 [CAM2110725.1]; QM1CARCAR_LOCUS12739 [CAM2097156.1]; QM1CARCAR_LOCUS33984 [CAM2100487.1]; QM1CARCAR_LOCUS36284 [CAM2100810.1]; QM1CARCAR_LOCUS44504 [CAM2102087.1]; QM1CARCAR_LOCUS153988 [CAM2119647.1]; QM1CARCAR_LOCUS54026 [CAM2103669.1]; QM1CARCAR_LOCUS47557 [CAM2102604.1]; QM1CARCAR_LOCUS149502 [CAM2118913.1]; QM1CARCAR_LOCUS116238 [CAM2113608.1]; QM1CARCAR_LOCUS117734 [CAM2113894.1]; QM1CARCAR_LOCUS15398 [CAM2097642.1]; QM1CARCAR_LOCUS53915 [CAM2103653.1]; QM1CARCAR_LOCUS6799 [CAM2096132.1]; QM1CARCAR_LOCUS96951 (fragment) [CAM2110497.1]; QM1CARCAR_LOCUS65895 [CAM2105352.1]; QM1CARCAR_LOCUS119948 [CAM2114283.1]
GT31 (27): QM1CARCAR_LOCUS5777 (fragment) [CAM2095926.1]; QM1CARCAR_LOCUS88098 [CAM2109176.1]; QM1CARCAR_LOCUS92702 [CAM2109846.1]; QM1CARCAR_LOCUS35877 (fragment) [CAM2100754.1]; QM1CARCAR_LOCUS151807 [CAM2119280.1]; QM1CARCAR_LOCUS66422 [CAM2105438.1]; QM1CARCAR_LOCUS90963 [CAM2109595.1]; QM1CARCAR_LOCUS147870 [CAM2118670.1]; QM1CARCAR_LOCUS38969 [CAM2101278.1]; QM1CARCAR_LOCUS136637 [CAM2116841.1]; QM1CARCAR_LOCUS44844 [CAM2102148.1]; QM1CARCAR_LOCUS103422 [CAM2111464.1]; QM1CARCAR_LOCUS152755 [CAM2119435.1]; QM1CARCAR_LOCUS49603 [CAM2103010.1]; QM1CARCAR_LOCUS36879 [CAM2100908.1]; QM1CARCAR_LOCUS99983 [CAM2110922.1]; QM1CARCAR_LOCUS97418 [CAM2110611.1]; QM1CARCAR_LOCUS96512 [CAM2110425.1]; QM1CARCAR_LOCUS28826 [CAM2099798.1]; QM1CARCAR_LOCUS152173 [CAM2119343.1]; QM1CARCAR_LOCUS52622 [CAM2103499.1]; QM1CARCAR_LOCUS11130 [CAM2096893.1]; QM1CARCAR_LOCUS33115 [CAM2100397.1]; QM1CARCAR_LOCUS90961 [CAM2109594.1]; QM1CARCAR_LOCUS156082 [CAM2120014.1]; QM1CARCAR_LOCUS17082 [CAM2097922.1]; QM1CARCAR_LOCUS59015 [CAM2104503.1]
GT31+GT7 (4): QM1CARCAR_LOCUS120694 [CAM2114404.1]; QM1CARCAR_LOCUS61725 [CAM2104953.1]; QM1CARCAR_LOCUS35875 (fragment) [CAM2100753.1]; QM1CARCAR_LOCUS23527 [CAM2098977.1]
GT32 (3): QM1CARCAR_LOCUS15189 [CAM2097607.1]; QM1CARCAR_LOCUS154598 [CAM2119748.1]; QM1CARCAR_LOCUS154602 [CAM2119749.1]
GT33 (1): QM1CARCAR_LOCUS27844 (fragment) [CAM2099608.1]
GT35 (4): QM1CARCAR_LOCUS137178 [CAM2116934.1]; QM1CARCAR_LOCUS109494 (fragment) [CAM2112524.1]; QM1CARCAR_LOCUS99138 [CAM2110776.1]; QM1CARCAR_LOCUS133600 [CAM2116471.1]
GT41 (1): QM1CARCAR_LOCUS157001 [CAM2120163.1]
GT43 (4): QM1CARCAR_LOCUS13079 [CAM2097219.1]; QM1CARCAR_LOCUS137477 [CAM2116979.1]; QM1CARCAR_LOCUS108958 [CAM2112439.1]; QM1CARCAR_LOCUS79323 (fragment) [CAM2107656.1]
GT47+GT64 (5): QM1CARCAR_LOCUS60888 [CAM2104792.1]; QM1CARCAR_LOCUS129372 [CAM2115718.1]; QM1CARCAR_LOCUS74700 [CAM2106976.1]; QM1CARCAR_LOCUS108404 [CAM2112365.1]; QM1CARCAR_LOCUS109187 [CAM2112476.1]
GT49 (1): QM1CARCAR_LOCUS136458 [CAM2116812.1]
GT50 (1): QM1CARCAR_LOCUS103124 (fragment) [CAM2111442.1]
GT54+CBM94 (6): QM1CARCAR_LOCUS143986 [CAM2118091.1]; QM1CARCAR_LOCUS112241 [CAM2112963.1]; QM1CARCAR_LOCUS78127 [CAM2107480.1]; QM1CARCAR_LOCUS128291 [CAM2115520.1]; QM1CARCAR_LOCUS9125 [CAM2096594.1]; QM1CARCAR_LOCUS18347 [CAM2098200.1]
GT57 (3): QM1CARCAR_LOCUS149906 (fragment) [CAM2118977.1]; QM1CARCAR_LOCUS4166 [CAM2095616.1]; QM1CARCAR_LOCUS149908 (fragment) [CAM2118978.1]
GT58 (2): QM1CARCAR_LOCUS152024 (fragment) [CAM2119316.1]; QM1CARCAR_LOCUS152026 (fragment) [CAM2119317.1]
GT59 (1): QM1CARCAR_LOCUS20584 [CAM2098538.1]
GT61 (2): QM1CARCAR_LOCUS134450 [CAM2116606.1]; QM1CARCAR_LOCUS67541 [CAM2105640.1]
GT64 (1): QM1CARCAR_LOCUS148621 [CAM2118764.1]
GT65 (1): QM1CARCAR_LOCUS45320 [CAM2102222.1]
GT66 (2): QM1CARCAR_LOCUS67468 [CAM2105622.1]; QM1CARCAR_LOCUS78916 [CAM2107609.1]
GT68 (1): QM1CARCAR_LOCUS30339 [CAM2099998.1]
GT76 (1): QM1CARCAR_LOCUS60989 [CAM2104812.1]
GT90 (1): QM1CARCAR_LOCUS101472 [CAM2111203.1]
GT92 (1): QM1CARCAR_LOCUS52163 [CAM2103433.1]
GT98 (3): QM1CARCAR_LOCUS37565 [CAM2101039.1]; QM1CARCAR_LOCUS68315 [CAM2105767.1]; QM1CARCAR_LOCUS73864 [CAM2106858.1]
GT105 (4): QM1CARCAR_LOCUS8141 [CAM2096420.1]; QM1CARCAR_LOCUS18391 [CAM2098212.1]; QM1CARCAR_LOCUS18306 [CAM2098187.1]; QM1CARCAR_LOCUS16169 (fragment) [CAM2097744.1]
GT109 (1): QM1CARCAR_LOCUS122832 (fragment) [CAM2114682.1]
GT110 (1): QM1CARCAR_LOCUS19462 [CAM2098314.1]
GT117 (2): QM1CARCAR_LOCUS133358 [CAM2116424.1]; QM1CARCAR_LOCUS133361 (fragment) [CAM2116425.1]
GTnc (5): QM1CARCAR_LOCUS58514 [CAM2104435.1]; QM1CARCAR_LOCUS153270 [CAM2119533.1]; QM1CARCAR_LOCUS98427 [CAM2110727.1]; QM1CARCAR_LOCUS8198 [CAM2096431.1]; QM1CARCAR_LOCUS5230 [CAM2095824.1]
GTnc+GTnc+GTnc (1): QM1CARCAR_LOCUS109774 [CAM2112563.1]
CE9 (1): QM1CARCAR_LOCUS27108 [CAM2099480.1]
CE20 (1): QM1CARCAR_LOCUS78847 (fragment) [CAM2107597.1]
AA3 (1): QM1CARCAR_LOCUS136309 [CAM2116785.1]
CBM20 (3): QM1CARCAR_LOCUS110179 [CAM2112631.1]; QM1CARCAR_LOCUS99709 [CAM2110878.1]; QM1CARCAR_LOCUS104693 (fragment) [CAM2111661.1]
CBM21 (9): QM1CARCAR_LOCUS141066 [CAM2117609.1]; QM1CARCAR_LOCUS38064 [CAM2101114.1]; QM1CARCAR_LOCUS46093 [CAM2102358.1]; QM1CARCAR_LOCUS48695 [CAM2102879.1]; QM1CARCAR_LOCUS111815 [CAM2112879.1]; QM1CARCAR_LOCUS19899 [CAM2098401.1]; QM1CARCAR_LOCUS83893 [CAM2108455.1]; QM1CARCAR_LOCUS70399 [CAM2106233.1]; QM1CARCAR_LOCUS93764 [CAM2109952.1]
CBM47+CBM47 (1): QM1CARCAR_LOCUS75726 [CAM2107135.1]
CBM47+CBM47+CBM47 (1): QM1CARCAR_LOCUS17802 [CAM2098071.1]
CBM48 (2): QM1CARCAR_LOCUS51286 [CAM2103282.1]; QM1CARCAR_LOCUS146568 [CAM2118482.1]
CBM48+GH13 (1): QM1CARCAR_LOCUS12094 [CAM2097059.1]
CBM50 (2): QM1CARCAR_LOCUS24573 [CAM2099131.1]; QM1CARCAR_LOCUS82229 [CAM2108153.1]
CBM57 (1): QM1CARCAR_LOCUS51166 [CAM2103253.1]